One subsystem of EMBL GEMs Sporomusa ovata DSM 2662, a genome-scale metabolic model of Sporomusa ovata DSM 2662: 10 reactions and 13 genes.
The model file names no subsystems; reactions are grouped by the subsystem or pathway that their identifiers have in BiGG, VMH, KEGG or MetaCyc, so a group may be only a fragment of its pathway.

1. Alanyl aminopeptidase (cys-gly), EC 3.4.13.18
   Cys-Gly + H2O => L-Cysteine + Glycine  (cytosol)
   Genes: WP_021167979.1 or WP_021170030.1 or WP_021170651.1

2. Cysteine desulfurase
   L-Cysteine => L-Alanine + Sulfur  (cytosol)
   Genes: WP_021170030.1

3. Cysteine transaminase, EC 2.6.1.3
   2-Oxoglutarate + L-Cysteine <=> L-Glutamate + Mercaptopyruvate  (cytosol)
   Genes: WP_021170504.1

4. Sulfate adenyltransferase, EC 2.7.7.4
   ATP + GTP + H2O + Sulfate => Adenosine 5'-phosphosulfate + GDP + Phosphate + Diphosphate  (cytosol)
   Genes: WP_021168675.1

5. Adenylyl-sulfate kinase, EC 2.7.1.25
   Adenosine 5'-phosphosulfate + ATP => ADP + H+ + 3'-Phosphoadenylyl sulfate  (cytosol)
   Genes: WP_021169274.1

6. Phosphoadenylyl-sulfate reductase (thioredoxin), EC 1.8.4.8
   3'-Phosphoadenylyl sulfate + Reduced thioredoxin => 2 H+ + Adenosine 3',5'-bisphosphate + Sulfite + Oxidized thioredoxin  (cytosol)
   Genes: WP_021167298.1 or WP_021170151.1

7. 3',5'-bisphosphate nucleotidase, EC 3.1.3.7
   H2O + Adenosine 3',5'-bisphosphate => AMP + Phosphate  (cytosol)

8. Serine O-acetyltransferase, EC 2.3.1.30
   Acetyl-CoA + L-Serine <=> O-Acetyl-L-serine + CoA  (cytosol)
   Genes: WP_021168663.1 or WP_021170798.1

9. Cysteine synthase, EC 2.5.1.65
   O-Acetyl-L-serine + Hydrogen sulfide => Acetate + L-Cysteine + H+  (cytosol)
   Genes: WP_021166583.1 or WP_021166651.1

10. O-acetyl-L-serine sulfhydrylase, EC 2.5.1.47
   O-Acetyl-L-serine + Thiosulfate => Acetate + S-Sulfo-L-cysteine  (cytosol)
   Genes: WP_021167578.1

Subsystem: Cysteine Metabolism